Prephenate biosynthesis in Fusobacterium ulcerans 12-1B

Class: Metabolic intermediate biosynthesis. Proteins placed by automatic annotation (unreviewed entries).

Sub-pathway: prephenate from chorismate
Step 1 of 1: chorismate mutase (EC 5.4.99.5); prephenate dehydratase (EC 4.2.1.51). Genes: HMPREF0402_02861 (H1PWR8)
  chorismate = prephenate [RHEA:13897]
  prephenate + H(+) = 3-phenylpyruvate + CO2 + H2O [RHEA:21648]
